Organism: Thermacetogenium phaeum DSM 12270. Proteins placed by automatic annotation (unreviewed entries).

Sub-pathway: UDP from UMP (UMPK route)
Step 1 of 1: UMP kinase (EC 2.7.4.22). Genes: pyrH (Tph_c11160, K4LET8)
  UMP + ATP = UDP + ADP [RHEA:24400]

Sub-pathway: CTP from UDP
Step 2 of 2: CTP synthase (glutamine hydrolyzing) (EC 6.3.4.2). Genes: pyrG (Tph_c27870, K4LLH7)
  UTP + L-glutamine + ATP + H2O = CTP + L-glutamate + ADP + phosphate + 2 H(+) [RHEA:26426]
  L-glutamine + H2O = L-glutamate + NH4(+) [RHEA:15889]
  UTP + NH4(+) + ATP = CTP + ADP + phosphate + 2 H(+) [RHEA:16597]

Pathway: CTP biosynthesis via de novo pathway (pyrimidine metabolism) in Thermacetogenium phaeum DSM 12270.
